Aromatic Compounds Degradation, B Ketoadipate pathway in Clostridium bornimense type strain M2 40
Subsystem of EMBL GEMs Clostridium bornimense type strain M2 40, a genome-scale metabolic model of Clostridium bornimense type strain M2 40. It holds 5 reactions and 1 gene.
The model file names no subsystems; reactions are grouped by the subsystem or pathway that their identifiers have in BiGG, VMH, KEGG or MetaCyc, so a group may be only a fragment of its pathway.

reaction | equation | compartment | EC | gene rule | PMID
4HBHYOX: 4 hydroxybenzoate NADPHoxygen oxidoreductase  3 hydroxylating | 4-Hydroxybenzoate + H+ + NADPH + O2 -> H2O + NADP+ + 3,4-Dihydroxybenzoate | cytosol | 1.14.13.33 | - | -
PCADYOX: Protocatechuate 3 4 dioxygenase | O2 + 3,4-Dihydroxybenzoate -> 2 H+ + Cis,cis-Butadiene-1,2,4-tricarboxylate | cytosol | 1.13.11.3 | - | -
MUCCY_kt: MUCCY kt | H+ + Cis,cis-Butadiene-1,2,4-tricarboxylate -> 4-Carboxymuconolactone | cytosol | 5.5.1.2 | - | -
OXOAEL: 3-oxoadipate enol-lactone hydrolase | H2O + 5-Oxo-4,5-dihydrofuran-2-acetate -> H+ + 3-Oxoadipate | cytosol | 3.1.1.24 | WP_044039803.1 | -
3OADPCOAT: 3-oxoadipate CoA-transferase | Succinyl-CoA + 3-Oxoadipate -> 3-Oxoadipyl-CoA + Succinate | cytosol | 2.8.3.6 | - | -